Peroxisome - Metabacillus sp. B2-18
KEGG pathway mebz04146
Organism: Metabacillus sp. B2-18 (Prokaryotes > Bacteria > Bacilli > Metabacillus)
Projected from a reference pathway through KEGG orthologs, so not all of it need apply to this organism.
Class: Cellular Processes > Transport and catabolism

## Genes
LPC09_03985: fatty acid--CoA ligase family protein [K01897; EC 6.2.1.3]
LPC09_08205: long-chain fatty acid--CoA ligase [K01897; EC 6.2.1.3]
LPC09_14645: long-chain fatty acid--CoA ligase [K01897; EC 6.2.1.3]
LPC09_18625: AMP-binding protein [K01897; EC 6.2.1.3]
LPC09_26845: AMP-binding protein [K01897; EC 6.2.1.3]
icd (LPC09_18810): NADP-dependent isocitrate dehydrogenase [K00031; EC 1.1.1.42]
LPC09_14455: hydroxymethylglutaryl-CoA lyase [K01640; EC 4.1.3.4]
LPC09_03550: catalase [K03781; EC 1.11.1.6]
LPC09_10875: catalase [K03781; EC 1.11.1.6]
LPC09_15190: superoxide dismutase family protein [K04565; EC 1.15.1.1]
LPC09_20465: superoxide dismutase family protein [K04565; EC 1.15.1.1]
LPC09_06285: superoxide dismutase [K04564; EC 1.15.1.1]
LPC09_15160: superoxide dismutase [K04564; EC 1.15.1.1]
sodA (LPC09_17525): superoxide dismutase SodA [K04564; EC 1.15.1.1]
